EMBL GEMs Mycoplasma testudinis ATCC 43263: Nucleotide Metabolism
Organism: Mycoplasma testudinis ATCC 43263
3 reactions and 2 genes.
The model file names no subsystems; reactions are grouped by the subsystem or pathway that their identifiers have in BiGG, VMH, KEGG or MetaCyc, so a group may be only a fragment of its pathway.

reaction | equation | compartment | EC | gene rule | PMID
ADK2: Adenylate kinase (Inorganic triphosphate) | AMP + Inorganic triphosphate <=> ADP + Diphosphate | cytosol | 2.7.4.3 | WP_027120105.1 | -
CTPS1: CTP synthase  NH3 | ATP + Ammonium + UTP => ADP + CTP + 2 H+ + Phosphate | cytosol | 6.3.4.2 | WP_036499452.1 | -
MCSNAH: 5-Methylcytosine aminohydrolase | H+ + H2O + 5-Methylcytosine <=> Ammonium + Thymine | cytosol | 3.5.4.1 | - | -

Genes: WP_027120105.1, WP_036499452.1